One subsystem of EMBL GEMs Magnetospirillum caucaseum SO 1, a genome-scale metabolic model of Magnetospirillum caucaseum SO 1: 6 reactions and 8 genes.
The model file names no subsystems; reactions are grouped by the subsystem or pathway that their identifiers have in BiGG, VMH, KEGG or MetaCyc, so a group may be only a fragment of its pathway.

1. Acetate kinase, EC 2.7.2.15
   Acetate + ATP ⇌ Acetyl phosphate + ADP  (cytosol)
   Genes: WP_008613313.1

2. Phosphotransacetylase, EC 2.3.1.8
   Acetyl-CoA + Phosphate ⇌ Acetyl phosphate + CoA  (cytosol)
   Genes: WP_040475563.1

3. Acetyl-CoA synthetase, EC 6.2.1.1
   Acetate + ATP + CoA → Acetyl-CoA + AMP + Diphosphate  (cytosol)
   Genes: WP_008615780.1 or WP_008616643.1 or WP_008617907.1 or (WP_008617871.1 and WP_008617907.1)

4. Pyruvate synthase
   CoA + 2 Flavodoxin semi oxidized + Pyruvate → Acetyl-CoA + CO2 + 2 Flavodoxin reduced + H+  (cytosol)
   Genes: WP_040477096.1

5. Alcohol dehydrogenase  reverse rxn  acetaldehyde   ethanol, EC 1.1.1.71
   Acetaldehyde + H+ + NADH → Ethanol + NAD+  (cytosol)
   Genes: WP_008621539.1

6. Alcohol dehydrogenase (ethanol), EC 1.1.1.71
   Ethanol + NAD+ ⇌ Acetaldehyde + H+ + NADH  (cytosol)
   Genes: WP_008621539.1

Subsystem: Pyruvate metabolism